Pathway: Virion - Human immunodeficiency virus - Panthera leo (lion)
KEGG pathway plez03260
Organism: Panthera leo (lion) (Eukaryotes > Animals > Mammals > Carnivora)
Projected from a reference pathway through KEGG orthologs, so not all of it need apply to this organism.
Class: Genetic Information Processing > Information processing in viruses

Genes:
* 122214262: C-C chemokine receptor type 5 [K04180]
* CXCR4 (122225886): C-X-C chemokine receptor type 4 [K04189]
* CD4 (122224173): T-cell surface glycoprotein CD4 [K06454]
* CD209 (122213290): C-type lectin domain family 4 member L/M [K06563]
